A KEGG organism pathway
Organism: Picrophilus oshimae (Prokaryotes > Archaea > Thermoplasmatota > Picrophilus)
Genes are placed on KEGG's reference pathway by orthology. The organism may not use every step.

## Genes
* PTO0663: protein translocase subunit SecY [K03076]
* PTO0895: signal recognition particle protein Srp54 [K03106; EC 3.6.5.4]
* PTO1516: signal recognition particle receptor FtsY [K03110]
* PTO0446: predicted protein translocase subunit Sss1 [K07342]
* PTO0983: hypothetical archaeal signal recognition particle [K03105]
* PTO1198: arsenite-transporting ATPase [K01551; EC 7.3.2.7, 7.3.-.-]
* PTO1132: Sec-independent protein translocase protein TatA [K03116]
* PTO1131: Sec-independent protein translocase protein TatC [K03118]
* PTO0924: signal peptidase I [K13280; EC 3.4.21.89]
* PTO1349: signal sequence processing protein Sec11 precursor [K13280; EC 3.4.21.89]

Name of this pathway: Protein export - Picrophilus oshimae
KEGG pathway pto03060
Class: Genetic Information Processing > Folding, sorting and degradation

The protein export is the active transport of proteins from the cytoplasm to the exterior of the cell, or to the periplasmic compartment in Gram-negative bacteria. The sec dependent pathway is the general protein export system that transports newly synthesized proteins into or across the cell membrane. The translocation channel is formed from a conserved trimeric membrane protein complex, called the Sec61/SecY complex. The twin-arginine translocation (Tat) pathway is another protein transport system that transports folded proteins in bacteria, archaea, and chloroplasts. Many Tat systems comprise three functionally different membrane proteins, TatA, TatB, and TatC, but TatA and TatE seem to have overlapping functions, with TatA having by far the more important role.
